Pathway: Motor proteins - Nasonia vitripennis (jewel wasp)
KEGG pathway nvi04814
Organism: Nasonia vitripennis (jewel wasp) (Eukaryotes > Animals > Insects > Hymenoptera)
The steps and any description are KEGG's general ones. This genome's genes are matched to them by orthology.
Class: Cellular Processes > Cell motility

Genes:
- Dhc64C (100116365): dynein heavy chain, cytoplasmic isoform X1 [K10413]
- sw (100122948): cytoplasmic dynein 1 intermediate chain isoform X25 [K10415]
- Dlic (100122511): cytoplasmic dynein 1 light intermediate chain 1 isoform X1 [K10416]
- 100121423: cytoplasmic dynein 2 light intermediate chain 1 [K10417]
- DLC-A (100116585): dynein light chain A [K10418]
- robl (100117753): roadblock [K10419]
- Dlc90F (100113670): tctex1 domain-containing protein 1 [K10420]
- 100114223: dynein heavy chain 1, axonemal isoform X1 [K10408]
- 100115883: dynein beta chain, ciliary-like [K10408]
- 100116758: dynein heavy chain 7, axonemal-like [K10408]
- Dhc98D (100117374): dynein heavy chain 10, axonemal isoform X2 [K10408]
- Dhc62B (100118624): dynein heavy chain 7, axonemal isoform X1 [K10408]
- Dhc1 (100119110): dynein heavy chain 5, axonemal [K10408]
- Dhc16F (100120193): dynein heavy chain 6, axonemal isoform X1 [K10408]
- kl-2 (100121303): dynein heavy chain 2, axonemal [K10408]
- kl-3 (100121322): dynein heavy chain 8, axonemal [K10408]
- Dhc36C (100121325): dynein heavy chain 7, axonemal [K10408]
- 100122034: dynein heavy chain 7, axonemal isoform X2 [K10408]
- Dhc93AB (100123598): dynein beta chain, ciliary [K10408]
- Dnah3 (100123778): dynein heavy chain 3, axonemal [K10408]
- 100118850: dynein intermediate chain 2, ciliary [K10409]
- Dnai2 (100121791): dynein intermediate chain 3, ciliary [K11143]
- 100114202: WD repeat-containing protein 63-like isoform X1 [K24722]
- 103318015: WD repeat-containing protein 63-like isoform X3 [K24722]
- 100116326: WD repeat-containing protein 78-like [K24723]
- Dnali1 (100119377): axonemal dynein light intermediate polypeptide 1 isoform X1 [K10410]
- 100120337: dynein light chain 4, axonemal [K10412]
- 100120362: dynein light chain 4, axonemal [K10412]
- DCTN1-p150 (100123855): dynactin subunit 1 isoform X6 [K04648]
- DCTN2-p50 (100122883): dynactin subunit 2 [K10424]
- Dctn3 (100114878): dynactin subunit 3 [K10425]
- DCTN4-p62 (100120208): dynactin subunit 4 [K10426]
- DCTN5-p25 (100119091): dynactin subunit 5 [K10427]
- DCTN6-p27 (100170012): dynactin subunit 6 [K10428]
- Arp1 (100114531): actin-related protein 1 isoform X1 [K16575]
- Arp10 (100114236): actin related protein 11 [K16576]
- cpa (100123517): F-actin-capping protein subunit alpha [K10364]
- cpb (100123576): F-actin-capping protein subunit beta isoform X1 [K10365]
- 100122330: bicaudal D-related protein homolog [K16756]
- hook (100122799): protein Hook homolog 3 [K16536]
- 100116270: tubulin alpha-1 chain isoform X2 [K07374]
- 100117239: tubulin alpha-1B chain-like isoform X1 [K07374]
- 100119612: tubulin alpha-1 chain [K07374]
- 100123147: tubulin alpha-1 chain [K07374]
- 100113958: tubulin beta chain [K07375]
- 100114292: tubulin beta-4 chain [K07375]
- 100116329: tubulin beta-1 chain [K07375]
- 100116454: tubulin beta chain-like isoform X1 [K07375]
- 100119733: tubulin beta chain [K07375]
- 100113760: tubulin gamma-2 chain [K10389]
- 100119598: tubulin delta chain [K10390]
- 100123263: tubulin epsilon chain [K10391]
- Khc (100123100): kinesin heavy chain isoform X9 [K10396; EC 5.6.1.3]
- Klc (100116045): kinesin light chain isoform X8 [K10407]
- Klp64D (100123885): kinesin 2B [K10394]
- Klp68D (100120517): kinesin-like protein KIF3B [K20196]
- Kap3 (100119471): kinesin-associated protein 3 isoform X1 [K25388]
- 100118030: osmotic avoidance abnormal protein 3 isoform X1 [K20198]
- unc-104 (100121724): kinesin-like protein unc-104 isoform X1 [K10392]
- Khc-73 (100117353): kinesin-like protein KIF13A isoform X1 [K17914]
- 100119384: nuclear receptor coactivator 6-like [K17914]
- neb (100122264): kinesin-like protein KIF14 isoform X1 [K17915]
- Klp98A (100114373): kinesin-like protein Klp98A isoform X1 [K17916]
- Klp3A (100122878): chromosome-associated kinesin KIF4A [K10395]
- Klp31E (100116721): kinesin-like protein KIF21A isoform X1 [K24185]
- 100116207: kinesin-like protein Klp61F isoform X1 [K10398]
- 100115522: kinesin-like protein KIF20A [K10402]
- 100679591: kinesin-like protein KIF20B isoform X1 [K10402]
- 100117806: kinesin-like protein KIF23 [K17387]
- 100121143: centromere-associated protein E isoform X1 [K11498]
- Klp67A (100678398): kinesin-like protein KIF18A [K10401]
- 100114360: kinesin-like protein GA13060 [K10404]
- Klp10A (103315959): kinesin-like protein Klp10A isoform X1 [K10393]
- 100122738: protein claret segregational [K10405; EC 5.6.1.4]
- 100122007: unconventional myosin-Ie [K10356]
- Myo31DF (100122677): myosin 1A [K10356]
- ninaC (100119443): neither inactivation nor afterpotential protein C isoform X1 [K08834; EC 2.7.11.1]
- 100122460: myosin-IIIb isoform X4 [K08834; EC 2.7.11.1]
- didum (100120420): unconventional myosin-Va isoform X2 [K10357]
- 100379130: unconventional myosin-Va isoform X2 [K10357]
- ck (100116446): myosin-VIIa isoform X2 [K10359]
- 100121553: unconventional myosin-IXAa isoform X2 [K10360]
- Myo10A (100124138): unconventional myosin-XV isoform X1 [K10361]
- Mhcl (100121154): unconventional myosin-XVIIIa isoform X1 [K10362]
- Mhc (100123633): myosin heavy chain, muscle isoform X8 [K17751]
- zip (100123838): myosin heavy chain, non-muscle isoform X1 [K10352]
- Mlc-c (100113589): myosin-2 essential light chain isoform X2 [K12751]
- sqh (100115576): myosin regulatory light chain sqh [K12757]
- Arp1 (100116604): actin related protein 1 [K05692]
- 100116889: actin, muscle [K05692]
- 100117379: actin-3 [K05692]
- 100117792: actin, clone 205 [K05692]
- TpnT (100118848): troponin T, skeletal muscle isoform X1 [K12046]
- wupA (100120771): troponin I isoform X2 [K12044]
- Tm2 (100113505): tropomyosin-1 isoform X2 [K10373]
- Tm1 (100115388): tropomyosin 1 isoform B [K10373]
- 100680300: uncharacterized protein LOC100680300 [K10374]
